Organism: Rattus norvegicus (translated from human by orthology)

Regulation collected from pathway and interaction resources:
- Binding partners, no direction known: [this gene product] [HuRI, IntAct; PMID 32296183]

Target: Drc12
Identifier: Q5FVL4
Protein name: Dynein regulatory complex protein 12